L-homocysteine biosynthesis in Cohnella faecalis

Class: Amino-acid biosynthesis. Proteins placed by automatic annotation (unreviewed entries).

Sub-pathway: L-homocysteine from S-adenosyl-L-homocysteine
Step 1 of 1: adenosylhomocysteinase (EC 3.13.2.1). Genes: ahcY (D3H35_06430, A0A398CSM2)
  S-adenosyl-L-homocysteine + H2O = L-homocysteine + adenosine [RHEA:21708]
